Vesicle trafficking > post-Golgi trafficking > vacuolar protein sorting
Actinidia chinensis, MapMan bin assignment (PLAZA 5.0)

Identifier: 22.3.3
Parent bin: Vesicle trafficking > post-Golgi trafficking
Child terms with annotated genes: Vesicle trafficking > post-Golgi trafficking > vacuolar protein sorting > lytic vacuole sorting receptor (VSR) (4); Vesicle trafficking > post-Golgi trafficking > vacuolar protein sorting > storage vacuole sorting receptor (RMR) (1); Vesicle trafficking > post-Golgi trafficking > vacuolar protein sorting > regulatory factor (COV1) (8)

Vesicle trafficking > post-Golgi trafficking > vacuolar protein sorting > lytic vacuole sorting receptor (VSR) (4):
- Actinidia29030
- Actinidia34771
- Actinidia00377
- Actinidia11506

Vesicle trafficking > post-Golgi trafficking > vacuolar protein sorting > storage vacuole sorting receptor (RMR) (1):
- Actinidia29422

Vesicle trafficking > post-Golgi trafficking > vacuolar protein sorting > regulatory factor (COV1) (8):
- Actinidia04755
- Actinidia07411
- Actinidia09428
- Actinidia20098
- Actinidia20380
- Actinidia29543
- Actinidia32676
- Actinidia36554
